A pathway in Equus caballus.

How the pathway is wired:
- FN1 leads to (FZD1, FZD2, FZD3, FZD4, FZD5, FZD6, FZD7, FZD8, FZD9, FZD10)
- (FZD1, FZD2, FZD3, FZD4, FZD5, FZD6, FZD7, FZD8, FZD9, FZD10) leads to DVL1 (dashed line)
- DVL1 inhibits GSK3B
- DVL1 -- DAAM1
- GSK3B inhibits CTNNB1
- CTNNB1 leads to [Cell Cycle] (dashed line)
- WNT16 leads to (FZD1, FZD2, FZD3, FZD4, FZD5, FZD6, FZD7, FZD8, FZD9, FZD10)
- TMSB4 leads to Actin polymerisation (dashed line)
- WNT11 leads to (FZD1, FZD2, FZD3, FZD4, FZD5, FZD6, FZD7, FZD8, FZD9, FZD10)
- (PFN1, PFN2, PFN3, PFN4) leads to Actin polymerisation (dashed line)
- (PFN1, PFN2, PFN3, PFN4) -- ACTA1
- ACTA1 leads to Actin polymerisation
- RHOA -- DAAM1
- RHOA leads to ROCK2
- ROCK2 inhibits MLCP
- ROCK2 leads to MYL1
- MLCP inhibits MYL1
- MYL1 leads to ACTA1
- MYLK leads to MYL1
- ACTR3:ACTR2 complex -- ACTA1
- Arginine leads to NO
- NO leads to Peroxynitrite
- Peroxynitrite leads to SOD1
- SOD1 leads to (NEFH, NEFM, NEFL)
- Glutamate leads to GRIA1
- GRIA1 leads to Ca²⁺
- Ca²⁺ leads to NOS1 (dashed line)
- O₂ leads to Peroxynitrite
- O₂ leads to ROS (promoted by SOD1)
- ROS -- Peroxynitrite
- ROS leads to OH (promoted by SOD1)
- ROS leads to GPX1
- OH leads to (NEFH, NEFM, NEFL)
- GPX1 leads to H20
- SOD1 leads to Disturbance of mitochondrial respiration
- Disturbance of mitochondrial respiration leads to Ca²⁺ (dashed line)
- NOS1 leads to NO
- NO leads to NO (dashed line)
- ERBB2 leads to GRB2
- ERBB2 leads to SHC1
- ERBB2 leads to PIK3CG (dashed line)
- GRB2 leads to SOS1
- SOS1 leads to 2xRAF1 complex
- 2xRAF1 complex leads to MAP2K1
- MAP2K1 leads to MAPK1
- MAPK1 leads to MYC
- MYC leads to DNA
- SHC1 leads to GRB2
- PIK3CG leads to AKT1 (dashed line)
- AKT1 inhibits CDKN1A:CDKN1B complex
- CDKN1A:CDKN1B complex leads to Cell cycle (dashed line)
- TGFA leads to EGFR
- EGFR leads to PLCG1
- EGFR leads to CBL
- EGFR leads to STAT5A
- EGFR leads to SRC
- EGFR leads to NCK (dashed line)
- EGFR leads to GRB2
- PLCG1 leads to Ca²⁺
- Ca²⁺ leads to CAMK1
- CAMK1 leads to Cellular targets
- CBL leads to Receptor ubiquiltylation (dashed line)
- Receptor ubiquiltylation leads to Degradation (dashed line)
- STAT5A leads to DNA
- SRC leads to PTK2
- PTK2 leads to Adhesion migration
- NCK leads to PAK1
- PAK1 leads to MAP2K4 (dashed line)
- MAP2K4 leads to MAPK8
- MAPK8 leads to ELK1:JUN complex
- ELK1:JUN complex leads to DNA
- ERBB4 leads to STAT5A
- ERBB4 leads to GRB2
- ERBB4 leads to PIK3CG

Also drawn, without a connecting line: AXIN1

Members (63): CBL, FZD1, ACTA1, PLCG1, CAMK1, ACTR3, GRB2, STAT5A, SOS1, DVL1, ELK1, CTNNB1, ROCK2, SHC1, MYC, JUN, WNT16, NEFH, NEFM, AKT1, AXIN1, RAF1, PAK1, PIK3CG, MAP2K1, SOD1, NEFL, PTK2, GSK3B, FN1, DAAM1, MAPK8, RHOA, GRIA1, ACTR2, CDKN1A, GPX1, NOS1, MYL1, MAPK1, MAP2K4, TGFA, WNT11, PFN1, CDKN1B, SRC, MYLK, FZD2, FZD3, FZD4, FZD5, FZD6, FZD7, FZD8, FZD9, FZD10, APC, PFN2, PFN3, PFN4, EGFR, ERBB2, ERBB4

Compounds: O₂ (CHEBI:15379), Ca²⁺ (CHEBI:29108), Peroxynitrite (HMDB0002179), NO (CHEBI:16480), Arginine (HMDB0000517), Glutamate (HMDB0060475), ROS (HMDB0003125), OH (CHEBI:16234), H20 (CHEBI:15377)

Pathway name: Physico-chemical features and toxicity-associated pathways
Equus caballus pathway, WikiPathways WP3680
This pathway was inferred from Homo sapiens pathway WP3680.gpml (WP3680_r140465) with a 91.0% conversion rate.
Classified as: amyotrophic lateral sclerosis pathway; signaling pathway; pancreatic cancer

This pathway is based on Figure 8 of "Mapping drug physico-chemical features to pathway activity reveals molecular networks linked to toxicity outcome."(See bibliography). 

These 3 pathways demonstrate close links between pathways associated with chemical hits and pathways associated with toxicity. The pathways associated with chemical hits (Wnt signaling, long-term depression, and ErbB signaling pathways) and the pathways associated with toxicity (focal adhesion, ALS, and pancreatic Cancer respectively) have been shown to have possible links through shared genes between the two pathways. The mechanisms of action presented by these links were only implied by the toxicity pathways.

Proteins on this pathway have targeted assays available via the CPTAC Assay Portal.

Linked pathways: Cell Cycle
Diagram labels: Wnt signaling pathway; Scaffold; Regulation of Actin cytoskeleton; Focal adhesion; Amyotrophic lateral sclerosis (ALS); Long-term depression; ErbB singaling pathway; Pancreatic cancer
Notes on components:
- MLCP: myosin-light chain phosphatase
- PTK2: Focal adhesion kinase
- DAAM1: assists in formation of Dvl-Rho complex
- GRIA1: General glutamate receptor
- MYLK: myosin light chain kinase
References:
- Antczak P et al. (2010) Mapping drug physico-chemical features to pathway activity reveals molecular networks linked to toxicity outcome. PLoS One. PMID 20811577